Organism: Magnolia biondii
Source: MapMan bin assignment (PLAZA 5.0)

Genes assigned to this bin (2):
- MBI02_g34271_MAGBIO
- MBI02_g34272_MAGBIO

MapMan bin: Protein homeostasis > autophagy > nucleation complexes > complex-I component ATG14
Identifier: 19.3.2.5
Parent bin: Protein homeostasis > autophagy > nucleation complexes
